# Riboflavin metabolism - Corynebacterium phocae
KEGG pathway cpho00740
Organism: Corynebacterium phocae (Prokaryotes > Bacteria > Actinomycetota > Corynebacterium)
The steps and any description are KEGG's general ones. This genome's genes are matched to them by orthology.
Class: Metabolism > Metabolism of cofactors and vitamins

[Riboflavin biosynthesis, plants and bacteria, GTP => riboflavin/FMN/FAD (module M00125, partly present)]
(1) GTP => 2,5-Diamino-6-(5-phospho-D-ribosylamino)pyrimidin-4(3H)-one. GTP + 4 H2O <=> Formate + 2,5-Diamino-6-(5-phospho-D-ribosylamino)pyrimidin-4(3H)-one + 2 Orthophosphate (R00425, EC 3.5.4.25). Catalysed by 3,4-dihydroxy 2-butanone 4-phosphate synthase / GTP cyclohydrolase II: CPHO_05775.
(2) 2,5-Diamino-6-(5-phospho-D-ribosylamino)pyrimidin-4(3H)-one => 5-Amino-6-(5'-phosphoribosylamino)uracil. 2,5-Diamino-6-(5-phospho-D-ribosylamino)pyrimidin-4(3H)-one + H2O <=> 5-Amino-6-(5'-phosphoribosylamino)uracil + Ammonia (R03459, EC 3.5.4.26). Catalysed by diaminohydroxyphosphoribosylaminopyrimidine deaminase / 5-amino-6-(5-phosphoribosylamino)uracil reductase: CPHO_05765.
(3) 5-Amino-6-(5'-phosphoribosylamino)uracil => 5-Amino-6-(5'-phospho-D-ribitylamino)uracil. 5-Amino-6-(5'-phospho-D-ribitylamino)uracil + NADP+ <=> 5-Amino-6-(5'-phosphoribosylamino)uracil + NADPH + H+ (R03458, EC 1.1.1.193). Catalysed by diaminohydroxyphosphoribosylaminopyrimidine deaminase / 5-amino-6-(5-phosphoribosylamino)uracil reductase: CPHO_05765.
(4) 5-Amino-6-(5'-phospho-D-ribitylamino)uracil => 5-Amino-6-(1-D-ribitylamino)uracil. Reaction R07280. No gene is listed for this step.
(5) New starting compound: D-Ribulose 5-phosphate => L-3,4-Dihydroxybutan-2-one 4-phosphate. D-Ribulose 5-phosphate <=> L-3,4-Dihydroxybutan-2-one 4-phosphate + Formate (R07281, EC 4.1.99.12). Catalysed by 3,4-dihydroxy 2-butanone 4-phosphate synthase / GTP cyclohydrolase II: CPHO_05775.
(6) 5-Amino-6-(1-D-ribitylamino)uracil + L-3,4-Dihydroxybutan-2-one 4-phosphate => 6,7-Dimethyl-8-(D-ribityl)lumazine. 5-Amino-6-(1-D-ribitylamino)uracil + L-3,4-Dihydroxybutan-2-one 4-phosphate <=> 6,7-Dimethyl-8-(D-ribityl)lumazine + 2 H2O + Orthophosphate (R04457, EC 2.5.1.78). Catalysed by 6,7-dimethyl-8-ribityllumazine synthase: CPHO_05780.
(7) 6,7-Dimethyl-8-(D-ribityl)lumazine => Riboflavin. 2 6,7-Dimethyl-8-(D-ribityl)lumazine <=> Riboflavin + 5-Amino-6-(1-D-ribitylamino)uracil (R00066, EC 2.5.1.9). Catalysed by riboflavin synthase: CPHO_05770.
(8) Riboflavin => FMN. ATP + Riboflavin <=> ADP + FMN (R00549, EC 2.7.1.26). Catalysed by riboflavin kinase / FMN adenylyltransferase: CPHO_04945.
(9) FMN => FAD. ATP + FMN <=> Diphosphate + FAD (R00161, EC 2.7.7.2). Catalysed by riboflavin kinase / FMN adenylyltransferase: CPHO_04945.

[Further reactions]
* FMN => Reduced FMN. Reduced FMN + NADP+ <=> FMN + NADPH + H+ (R05706, EC 1.5.1.38). Catalysed by FMN reductase: CPHO_05540.
